Aripiprazole metabolic pathway
Organism: Mus musculus. WikiPathways WP2640.
This pathway was inferred from Homo sapiens pathway WP2640.gpml (WP2640_r140961) with a 100.0% conversion rate.
Classified as: phase I biotransformation pathway via cytochrome P450; xenobiotic metabolic pathway

The CYP P450 metabolism of aripiprazole has been studied and described in several papers (like the one in the bibliography), except for the original primary literature describing the experiments and the exact metabolite structures. The two CYPs are said to be involved in N-dealkylation and dehydrogenation.

How the pathway is wired:
- aripiprazole is converted to dehydroaripiprazole (catalysed by Cyp2d34; XMetDB XMETDB172)
- aripiprazole leads to Product (catalysed by Cyp3a13)

Members (2): Cyp2d34, Cyp3a13

Compounds: aripiprazole (HMDB0005042), dehydroaripiprazole (PubChem-compound 10114519), Product (CHEBI:25212)

Notes on components:
- dehydroaripiprazole: Also known as OPC14857.
Literature for components:
- dehydroaripiprazole: PMID 15770075
References:
- Kubo M et al. (2005) Influence of itraconazole co-administration and CYP2D6 genotype on the pharmacokinetics of the new antipsychotic ARIPIPRAZOLE. Drug Metab Pharmacokinet. PMID 15770075
- Molden E et al. (2006) Pharmacokinetic variability of aripiprazole and the active metabolite dehydroaripiprazole in psychiatric patients. Ther Drug Monit. PMID 17164689
- Spina E et al. (2007) Metabolic drug interactions with newer antipsychotics: a comparative review. Basic Clin Pharmacol Toxicol. PMID 17214606
- Argo TR et al. (2004) Aripiprazole, a novel atypical antipsychotic drug. Pharmacotherapy. PMID 14998222
- Swainston Harrison T et al. (2004) Aripiprazole: a review of its use in schizophrenia and schizoaffective disorder. Drugs. PMID 15257633